Glyoxylate and dicarboxylate metabolism - Spiroplasma chrysopicola
KEGG pathway scr00630
Organism: Spiroplasma chrysopicola (Prokaryotes > Bacteria > Mycoplasmatota > Spiroplasma)
Derived from the reference map by orthology, which does not show that the pathway is active here.
Class: Metabolism > Carbohydrate metabolism

Reactions
- Glycine => L-Serine. 5,10-Methylenetetrahydrofolate + Glycine + H2O <=> Tetrahydrofolate + L-Serine (R00945, EC 2.1.2.1). Catalysed by glycine hydroxymethyltransferase: glyA (SCHRY_v1c09750).
- Glycine => Ammonia. Glycine + Tetrahydrofolate + NAD+ <=> 5,10-Methylenetetrahydrofolate + Ammonia + CO2 + NADH + H+ (R01221, EC 1.4.1.27). Catalysed by dihydrolipoyl dehydrogenase: pdhD (SCHRY_v1c02780).
